Tp57577_TGAC_v2_gene22528 targets
Trifolium pratense, PlantRegMap

Method: promoter motif matches that lie in conserved elements or pass the FunTFBS conservation filter

Targets with a functional binding site (FunTFBS) (60):
Tp57577_TGAC_v2_gene35256, Tp57577_TGAC_v2_gene23752, Tp57577_TGAC_v2_gene38127, Tp57577_TGAC_v2_gene26721, Tp57577_TGAC_v2_gene23506, Tp57577_TGAC_v2_gene5363, Tp57577_TGAC_v2_gene28692, Tp57577_TGAC_v2_gene14550, Tp57577_TGAC_v2_gene23768, Tp57577_TGAC_v2_gene16525, Tp57577_TGAC_v2_gene26924, Tp57577_TGAC_v2_gene32535, Tp57577_TGAC_v2_gene19685, Tp57577_TGAC_v2_gene17343, Tp57577_TGAC_v2_gene9077, Tp57577_TGAC_v2_gene20023, Tp57577_TGAC_v2_gene4160, Tp57577_TGAC_v2_gene22896, Tp57577_TGAC_v2_gene4122, Tp57577_TGAC_v2_gene35755, Tp57577_TGAC_v2_gene32513, Tp57577_TGAC_v2_gene12296, Tp57577_TGAC_v2_gene17078, Tp57577_TGAC_v2_gene26055, Tp57577_TGAC_v2_gene29022,
Tp57577_TGAC_v2_gene24648, Tp57577_TGAC_v2_gene14140, Tp57577_TGAC_v2_gene1069, Tp57577_TGAC_v2_gene17521, Tp57577_TGAC_v2_gene23201, Tp57577_TGAC_v2_gene31692, Tp57577_TGAC_v2_gene36689, Tp57577_TGAC_v2_gene5898, Tp57577_TGAC_v2_gene2203, Tp57577_TGAC_v2_gene33126, Tp57577_TGAC_v2_gene19285, Tp57577_TGAC_v2_gene5229, Tp57577_TGAC_v2_gene21182, Tp57577_TGAC_v2_gene24587, Tp57577_TGAC_v2_gene3367, Tp57577_TGAC_v2_gene2343, Tp57577_TGAC_v2_gene17087, Tp57577_TGAC_v2_gene29433, Tp57577_TGAC_v2_gene40280, Tp57577_TGAC_v2_gene12699, Tp57577_TGAC_v2_gene30532, Tp57577_TGAC_v2_gene14095, Tp57577_TGAC_v2_gene34892, Tp57577_TGAC_v2_gene32560, Tp57577_TGAC_v2_gene6763,
Tp57577_TGAC_v2_gene35484, Tp57577_TGAC_v2_gene21267, Tp57577_TGAC_v2_gene15541, Tp57577_TGAC_v2_gene5227, Tp57577_TGAC_v2_gene33255, Tp57577_TGAC_v2_gene2022, Tp57577_TGAC_v2_gene10935, Tp57577_TGAC_v2_gene29394, Tp57577_TGAC_v2_gene38643, Tp57577_TGAC_v2_gene6047

Targets with a motif in a conserved element (212):
Tp57577_TGAC_v2_gene10090, Tp57577_TGAC_v2_gene10097, Tp57577_TGAC_v2_gene10703, Tp57577_TGAC_v2_gene11567, Tp57577_TGAC_v2_gene11584, Tp57577_TGAC_v2_gene11591, Tp57577_TGAC_v2_gene11916, Tp57577_TGAC_v2_gene12230, Tp57577_TGAC_v2_gene12237, Tp57577_TGAC_v2_gene12349, Tp57577_TGAC_v2_gene12687, Tp57577_TGAC_v2_gene12718, Tp57577_TGAC_v2_gene1305, Tp57577_TGAC_v2_gene13078, Tp57577_TGAC_v2_gene1312, Tp57577_TGAC_v2_gene13172, Tp57577_TGAC_v2_gene13178, Tp57577_TGAC_v2_gene13332, Tp57577_TGAC_v2_gene13457, Tp57577_TGAC_v2_gene13460, Tp57577_TGAC_v2_gene1349, Tp57577_TGAC_v2_gene13640, Tp57577_TGAC_v2_gene13900, Tp57577_TGAC_v2_gene13933, Tp57577_TGAC_v2_gene14111,
Tp57577_TGAC_v2_gene14225, Tp57577_TGAC_v2_gene14608, Tp57577_TGAC_v2_gene14654, Tp57577_TGAC_v2_gene1495, Tp57577_TGAC_v2_gene15166, Tp57577_TGAC_v2_gene1519, Tp57577_TGAC_v2_gene15317, Tp57577_TGAC_v2_gene15341, Tp57577_TGAC_v2_gene15394, Tp57577_TGAC_v2_gene15483, Tp57577_TGAC_v2_gene1576, Tp57577_TGAC_v2_gene15789, Tp57577_TGAC_v2_gene1589, Tp57577_TGAC_v2_gene16138, Tp57577_TGAC_v2_gene16413, Tp57577_TGAC_v2_gene16501, Tp57577_TGAC_v2_gene16519, Tp57577_TGAC_v2_gene16574, Tp57577_TGAC_v2_gene16583, Tp57577_TGAC_v2_gene16696, Tp57577_TGAC_v2_gene17261, Tp57577_TGAC_v2_gene17887, Tp57577_TGAC_v2_gene17888, Tp57577_TGAC_v2_gene1804, Tp57577_TGAC_v2_gene18258,
Tp57577_TGAC_v2_gene18311, Tp57577_TGAC_v2_gene18551, Tp57577_TGAC_v2_gene1911, Tp57577_TGAC_v2_gene19206, Tp57577_TGAC_v2_gene19361, Tp57577_TGAC_v2_gene19404, Tp57577_TGAC_v2_gene19422, Tp57577_TGAC_v2_gene19513, Tp57577_TGAC_v2_gene19537, Tp57577_TGAC_v2_gene19592, Tp57577_TGAC_v2_gene19609, Tp57577_TGAC_v2_gene19730, Tp57577_TGAC_v2_gene20126, Tp57577_TGAC_v2_gene20964, Tp57577_TGAC_v2_gene21133, Tp57577_TGAC_v2_gene21742, Tp57577_TGAC_v2_gene21778, Tp57577_TGAC_v2_gene21851, Tp57577_TGAC_v2_gene22327, Tp57577_TGAC_v2_gene2236, Tp57577_TGAC_v2_gene22536, Tp57577_TGAC_v2_gene22545, Tp57577_TGAC_v2_gene22759, Tp57577_TGAC_v2_gene23009, Tp57577_TGAC_v2_gene23147,
Tp57577_TGAC_v2_gene23190, Tp57577_TGAC_v2_gene23759, Tp57577_TGAC_v2_gene23851, Tp57577_TGAC_v2_gene23855, Tp57577_TGAC_v2_gene24166, Tp57577_TGAC_v2_gene24755, Tp57577_TGAC_v2_gene24759, Tp57577_TGAC_v2_gene24788, Tp57577_TGAC_v2_gene24833, Tp57577_TGAC_v2_gene25073, Tp57577_TGAC_v2_gene25104, Tp57577_TGAC_v2_gene25172, Tp57577_TGAC_v2_gene25286, Tp57577_TGAC_v2_gene25465, Tp57577_TGAC_v2_gene25499, Tp57577_TGAC_v2_gene25636, Tp57577_TGAC_v2_gene25857, Tp57577_TGAC_v2_gene26069, Tp57577_TGAC_v2_gene26087, Tp57577_TGAC_v2_gene26173, Tp57577_TGAC_v2_gene26354, Tp57577_TGAC_v2_gene26568, Tp57577_TGAC_v2_gene26876, Tp57577_TGAC_v2_gene26900, Tp57577_TGAC_v2_gene26997,
Tp57577_TGAC_v2_gene27011, Tp57577_TGAC_v2_gene27061, Tp57577_TGAC_v2_gene27082, Tp57577_TGAC_v2_gene27127, Tp57577_TGAC_v2_gene27333, Tp57577_TGAC_v2_gene27373, Tp57577_TGAC_v2_gene27508, Tp57577_TGAC_v2_gene2866, Tp57577_TGAC_v2_gene28700, Tp57577_TGAC_v2_gene28857, Tp57577_TGAC_v2_gene29033, Tp57577_TGAC_v2_gene2907, Tp57577_TGAC_v2_gene29083, Tp57577_TGAC_v2_gene29096, Tp57577_TGAC_v2_gene29176, Tp57577_TGAC_v2_gene29379, Tp57577_TGAC_v2_gene2961, Tp57577_TGAC_v2_gene3004, Tp57577_TGAC_v2_gene30050, Tp57577_TGAC_v2_gene30272, Tp57577_TGAC_v2_gene30325, Tp57577_TGAC_v2_gene30428, Tp57577_TGAC_v2_gene30700, Tp57577_TGAC_v2_gene30709, Tp57577_TGAC_v2_gene31080,
Tp57577_TGAC_v2_gene31181, Tp57577_TGAC_v2_gene31710, Tp57577_TGAC_v2_gene3192, Tp57577_TGAC_v2_gene32298, Tp57577_TGAC_v2_gene32618, Tp57577_TGAC_v2_gene3267, Tp57577_TGAC_v2_gene32789, Tp57577_TGAC_v2_gene32828, Tp57577_TGAC_v2_gene33391, Tp57577_TGAC_v2_gene33535, Tp57577_TGAC_v2_gene33573, Tp57577_TGAC_v2_gene33607, Tp57577_TGAC_v2_gene33611, Tp57577_TGAC_v2_gene33637, Tp57577_TGAC_v2_gene33935, Tp57577_TGAC_v2_gene33944, Tp57577_TGAC_v2_gene34145, Tp57577_TGAC_v2_gene34169, Tp57577_TGAC_v2_gene3422, Tp57577_TGAC_v2_gene34875, Tp57577_TGAC_v2_gene35422, Tp57577_TGAC_v2_gene35493, Tp57577_TGAC_v2_gene35508, Tp57577_TGAC_v2_gene35546, Tp57577_TGAC_v2_gene35560,
Tp57577_TGAC_v2_gene35678, Tp57577_TGAC_v2_gene35695, Tp57577_TGAC_v2_gene35976, Tp57577_TGAC_v2_gene36366, Tp57577_TGAC_v2_gene36623, Tp57577_TGAC_v2_gene36738, Tp57577_TGAC_v2_gene36863, Tp57577_TGAC_v2_gene36913, Tp57577_TGAC_v2_gene36928, Tp57577_TGAC_v2_gene37102, Tp57577_TGAC_v2_gene37136, Tp57577_TGAC_v2_gene37168, Tp57577_TGAC_v2_gene37194, Tp57577_TGAC_v2_gene37235, Tp57577_TGAC_v2_gene37293, Tp57577_TGAC_v2_gene37316, Tp57577_TGAC_v2_gene37370, Tp57577_TGAC_v2_gene3746, Tp57577_TGAC_v2_gene37496, Tp57577_TGAC_v2_gene37569, Tp57577_TGAC_v2_gene37623, Tp57577_TGAC_v2_gene37634, Tp57577_TGAC_v2_gene38026, Tp57577_TGAC_v2_gene38103, Tp57577_TGAC_v2_gene38167,
Tp57577_TGAC_v2_gene38271, Tp57577_TGAC_v2_gene38464, Tp57577_TGAC_v2_gene38602, Tp57577_TGAC_v2_gene3867, Tp57577_TGAC_v2_gene38890, Tp57577_TGAC_v2_gene38891, Tp57577_TGAC_v2_gene38935, Tp57577_TGAC_v2_gene38940, Tp57577_TGAC_v2_gene39043, Tp57577_TGAC_v2_gene39662, Tp57577_TGAC_v2_gene39722, Tp57577_TGAC_v2_gene40099, Tp57577_TGAC_v2_gene4029, Tp57577_TGAC_v2_gene40356, Tp57577_TGAC_v2_gene4099, Tp57577_TGAC_v2_gene4548, Tp57577_TGAC_v2_gene4844, Tp57577_TGAC_v2_gene4924, Tp57577_TGAC_v2_gene5093, Tp57577_TGAC_v2_gene5649, Tp57577_TGAC_v2_gene5652, Tp57577_TGAC_v2_gene5746, Tp57577_TGAC_v2_gene6034, Tp57577_TGAC_v2_gene6063, Tp57577_TGAC_v2_gene6309,
Tp57577_TGAC_v2_gene6326, Tp57577_TGAC_v2_gene6564, Tp57577_TGAC_v2_gene6592, Tp57577_TGAC_v2_gene6716, Tp57577_TGAC_v2_gene6758, Tp57577_TGAC_v2_gene7981, Tp57577_TGAC_v2_gene7990, Tp57577_TGAC_v2_gene8038, Tp57577_TGAC_v2_gene8228, Tp57577_TGAC_v2_gene8528, Tp57577_TGAC_v2_gene9142, Tp57577_TGAC_v2_gene9752
